Fructose and mannose metabolism - Deinococcus gobiensis
KEGG pathway dgo00051
Organism: Deinococcus gobiensis (Prokaryotes > Bacteria > Deinococcota > Deinococcus)
Projected from a reference pathway through KEGG orthologs, so not all of it need apply to this organism.
Class: Metabolism > Carbohydrate metabolism

[GDP-Man biosynthesis, Fru-6P => GDP-Man (module M01000, partly present)]
Step 1: D-Fructose 6-phosphate <=> D-Mannose 6-phosphate. D-Mannose 6-phosphate <=> D-Fructose 6-phosphate (R00772, EC 5.3.1.8). Catalysed by mannose-6-phosphate isomerase: manA (DGo_PA0379).
Step 2: D-Mannose 6-phosphate <=> D-Mannose 1-phosphate. Reaction R01818. No gene is listed for this step.
Step 3: D-Mannose 1-phosphate => GDP-mannose. GTP + D-Mannose 1-phosphate <=> Diphosphate + GDP-mannose (R00885, EC 2.7.7.13). Catalysed by mannose-1-phosphate guanylyltransferase: rfbM (DGo_PA0258).

[Further reactions]
  D-Fructose => D-Fructose 6-phosphate. ATP + D-Fructose <=> ADP + D-Fructose 6-phosphate (R00760, EC 2.7.1.4). Catalysed by fructokinase: pfkB (DGo_CA1005).
  D-Fructose 6-phosphate => D-Fructose 1,6-bisphosphate. ATP + D-Fructose 6-phosphate <=> ADP + D-Fructose 1,6-bisphosphate (R00756, EC 2.7.1.11). Catalysed by 6-phosphofructokinase 1: pfkA (DGo_CA0828).
  D-Fructose 1,6-bisphosphate => D-Fructose 6-phosphate. D-Fructose 1,6-bisphosphate + H2O <=> D-Fructose 6-phosphate + Orthophosphate (R00762, EC 3.1.3.11). Catalysed by fructose-1,6-bisphosphatase II: glpX (DGo_CA2599).
  D-Fructose 1,6-bisphosphate <=> D-Glyceraldehyde 3-phosphate. D-Fructose 1,6-bisphosphate <=> Glycerone phosphate + D-Glyceraldehyde 3-phosphate (R01068, EC 4.1.2.13). Catalysed by fructose-bisphosphate aldolase, class II: fba (DGo_CA0429).
  D-Glyceraldehyde 3-phosphate <=> Glycerone phosphate (R01015, EC 5.3.1.1). Catalysed by triosephosphate isomerase (TIM): tpiA (DGo_CA1559).
  D-Fructose 1-phosphate <=> Glycerone phosphate + D-Glyceraldehyde (R02568, EC 4.1.2.13). Catalysed by fructose-bisphosphate aldolase, class II: fba.
  D-Fructose 1-phosphate => D-Fructose 1,6-bisphosphate. ATP + D-Fructose 1-phosphate <=> ADP + D-Fructose 1,6-bisphosphate (R13203, EC 2.7.1.56). Catalysed by 1-phosphofructokinase: DGo_CA2631.
  D-Fructose => D-Fructose 1-phosphate. Protein N(pi)-phospho-L-histidine + D-Fructose <=> Protein histidine + D-Fructose 1-phosphate (R03232, EC 2.7.1.202). Catalysed by fructose PTS system EIIBC or EIIC component: DGo_CA2632.
  Fructan => D-Fructose. Fructan(n+1) + H2O <=> D-Fructose + Fructan(n) (R00879, EC 3.2.1.80). Catalysed by fructan beta-fructosidase: sacC (DGo_PA0271).
  alpha-D-Glucose <=> D-Fructose (R00878, EC 5.3.1.5). Catalysed by xylose isomerase: xylA (DGo_CA0714).
  D-Mannitol 1-phosphate <=> D-Fructose 6-phosphate. D-Mannitol 1-phosphate + NAD+ <=> D-Fructose 6-phosphate + NADH + H+ (R00758, EC 1.1.1.17). Catalysed by mannitol-1-phosphate 5-dehydrogenase: mtlD (DGo_CA2628).
  Mannitol => D-Mannitol 1-phosphate. Protein N(pi)-phospho-L-histidine + Mannitol <=> Protein histidine + D-Mannitol 1-phosphate (R02704, EC 2.7.1.197). Catalysed by mannitol PTS system EIIA component: mtlA (DGo_CA2629).
